A KEGG organism pathway
Organism: Nisaea acidiphila (Prokaryotes > Bacteria > Alphaproteobacteria > Nisaea)
Genes are placed on KEGG's reference pathway by orthology. The organism may not use every step.

[Reaction sequence 1]
Step 1: Propanoyl-CoA => (S)-Methylmalonyl-CoA. ATP + Propanoyl-CoA + HCO3- <=> ADP + Orthophosphate + (S)-Methylmalonyl-CoA (R01859, EC 6.4.1.3). Catalysed by propionyl-CoA carboxylase alpha subunit: NUH88_01910; propionyl-CoA carboxylase beta subunit: NUH88_14900.
Step 2: (S)-Methylmalonyl-CoA <=> (R)-Methylmalonyl-CoA. (R)-Methylmalonyl-CoA <=> (S)-Methylmalonyl-CoA (R02765, EC 5.1.99.1). Catalysed by methylmalonyl-CoA/ethylmalonyl-CoA epimerase: mce (NUH88_00770).
Step 3: (R)-Methylmalonyl-CoA <=> Succinyl-CoA (R00833, EC 5.4.99.2). Catalysed by methylmalonyl-CoA mutase: NUH88_13465, scpA (NUH88_13470).

[Reaction sequence 2 (genes listed for only part of it)]
Step 1: L-Leucine <=> 4-Methyl-2-oxopentanoate. L-Leucine + 2-Oxoglutarate <=> 4-Methyl-2-oxopentanoate + L-Glutamate (R01090, EC 2.6.1.42). Catalysed by branched-chain amino acid aminotransferase: NUH88_06050, NUH88_08195, NUH88_20205, NUH88_20295, NUH88_21940.
Step 2: 4-Methyl-2-oxopentanoate + Enzyme N6-(lipoyl)lysine => [Dihydrolipoyllysine-residue (2-methylpropanoyl)transferase] S-(3-methylbutanoyl)dihydrolipoyllysine. Reaction R07601 then R07602. No gene is listed for this step.
Step 3: [Dihydrolipoyllysine-residue (2-methylpropanoyl)transferase] S-(3-methylbutanoyl)dihydrolipoyllysine => 3-Methylbutanoyl-CoA + Enzyme N6-(dihydrolipoyl)lysine. Reaction R04097. No gene is listed for this step.
Step 4: Enzyme N6-(dihydrolipoyl)lysine => Enzyme N6-(lipoyl)lysine. Enzyme N6-(dihydrolipoyl)lysine + NAD+ <=> Enzyme N6-(lipoyl)lysine + NADH + H+ (R07618, EC 1.8.1.4). Catalysed by dihydrolipoyl dehydrogenase: lpdA (NUH88_00550), lpdA (NUH88_11605).
Step 5: From the product of step 3: 3-Methylbutanoyl-CoA => 3-Methylcrotonyl-CoA. 3-Methylbutanoyl-CoA + FAD <=> 3-Methylcrotonyl-CoA + FADH2 (R04095, EC 1.3.8.4, 1.3.8.7). Catalysed by acyl-CoA dehydrogenase: NUH88_04055, NUH88_15640, NUH88_15760, NUH88_22005; isovaleryl-CoA dehydrogenase: NUH88_04265.
Step 6: 3-Methylcrotonyl-CoA => 3-Methylglutaconyl-CoA. ATP + 3-Methylcrotonyl-CoA + HCO3- <=> ADP + Orthophosphate + 3-Methylglutaconyl-CoA (R04138, EC 6.4.1.4). Catalysed by 3-methylcrotonyl-CoA carboxylase alpha subunit: NUH88_04230; 3-methylcrotonyl-CoA carboxylase beta subunit: NUH88_04240.
Step 7: 3-Methylglutaconyl-CoA <=> (S)-3-Hydroxy-3-methylglutaryl-CoA. (S)-3-Hydroxy-3-methylglutaryl-CoA <=> 3-Methylglutaconyl-CoA + H2O (R02085, EC 4.2.1.18). Catalysed by methylglutaconyl-CoA hydratase: NUH88_04235, NUH88_20495.
Step 8: (S)-3-Hydroxy-3-methylglutaryl-CoA => Acetoacetate. (S)-3-Hydroxy-3-methylglutaryl-CoA <=> Acetyl-CoA + Acetoacetate (R01360, EC 4.1.3.4). Catalysed by hydroxymethylglutaryl-CoA lyase: NUH88_03685.

[Further reactions]
- L-Leucine <=> 4-Methyl-2-oxopentanoate. L-Leucine + H2O + NAD+ <=> 4-Methyl-2-oxopentanoate + Ammonia + NADH + H+ (R01088, EC 1.4.1.9). Catalysed by leucine dehydrogenase: NUH88_10415.
- (S)-2-Methylbutanoyl-CoA => 2-Methylbut-2-enoyl-CoA. (S)-2-Methylbutanoyl-CoA + Acceptor <=> 2-Methylbut-2-enoyl-CoA + Reduced acceptor (R03172, EC 1.3.8.7). Catalysed by acyl-CoA dehydrogenase: NUH88_04055, NUH88_15640, NUH88_15760, NUH88_22005.
- 2-Methylbut-2-enoyl-CoA => (2S,3S)-3-Hydroxy-2-methylbutanoyl-CoA. (2S,3S)-3-Hydroxy-2-methylbutanoyl-CoA <=> 2-Methylbut-2-enoyl-CoA + H2O (R04204, EC 4.2.1.17). Catalysed by enoyl-CoA hydratase: NUH88_02630, NUH88_10390.
- 2-Methylacetoacetyl-CoA => Propanoyl-CoA + Acetyl-CoA. Propanoyl-CoA + Acetyl-CoA <=> CoA + 2-Methylacetoacetyl-CoA (R00927, EC 2.3.1.16). Catalysed by acetyl-CoA acyltransferase: NUH88_14095.
- Acetyl-CoA <=> Acetoacetyl-CoA. 2 Acetyl-CoA <=> CoA + Acetoacetyl-CoA (R00238, EC 2.3.1.16, 2.3.1.9). Catalysed by acetyl-CoA C-acetyltransferase: NUH88_14095, NUH88_06190, NUH88_09935, NUH88_11930.
- 2-Methylpropanoyl-CoA => 2-Methylprop-2-enoyl-CoA. 2-Methylpropanoyl-CoA + Acceptor <=> 2-Methylprop-2-enoyl-CoA + Reduced acceptor (R02661, EC 1.3.8.7). Catalysed by acyl-CoA dehydrogenase: NUH88_04055, NUH88_15640, NUH88_15760, NUH88_22005.
- 2-Methylprop-2-enoyl-CoA => (S)-3-Hydroxyisobutyryl-CoA. 2-Methylprop-2-enoyl-CoA + H2O <=> (S)-3-Hydroxyisobutyryl-CoA (R04224, EC 4.2.1.17). Catalysed by enoyl-CoA hydratase: NUH88_02630, NUH88_10390.
- (S)-3-Hydroxyisobutyrate <=> (S)-Methylmalonate semialdehyde. (S)-3-Hydroxyisobutyrate + NAD+ <=> (S)-Methylmalonate semialdehyde + NADH + H+ (R05066, EC 1.1.1.31). Catalysed by 3-hydroxyisobutyrate dehydrogenase: mmsB (NUH88_01575), NUH88_13880.
- (S)-Methylmalonate semialdehyde => Methylmalonate. (S)-Methylmalonate semialdehyde + NAD+ + H2O <=> Methylmalonate + NADH + H+ (R03869, EC 1.2.1.3). Catalysed by aldehyde dehydrogenase (NAD+): NUH88_01635, NUH88_13885, NUH88_21390.
- 3-Methylcrotonyl-CoA <=> 3-Hydroxyisovaleryl-CoA. 3-Hydroxyisovaleryl-CoA <=> 3-Methylcrotonyl-CoA + H2O (R04137, EC 4.2.1.17). Catalysed by enoyl-CoA hydratase: NUH88_02630, NUH88_10390.
- Acetoacetate => Acetoacetyl-CoA. ATP + Acetoacetate + CoA <=> AMP + Diphosphate + Acetoacetyl-CoA (R01357, EC 6.2.1.16). Catalysed by acetoacetyl-CoA synthetase: NUH88_12475.
- L-Valine <=> 3-Methyl-2-oxobutanoic acid. L-Valine + 2-Oxoglutarate <=> 3-Methyl-2-oxobutanoic acid + L-Glutamate (R01214, EC 2.6.1.42). Catalysed by branched-chain amino acid aminotransferase: NUH88_06050, NUH88_08195, NUH88_20205, NUH88_20295, NUH88_21940.
- L-Valine <=> 3-Methyl-2-oxobutanoic acid. L-Valine + H2O + NAD+ <=> 3-Methyl-2-oxobutanoic acid + Ammonia + NADH + H+ (R01434, EC 1.4.1.9). Catalysed by leucine dehydrogenase: NUH88_10415.
- L-Isoleucine <=> (S)-3-Methyl-2-oxopentanoic acid. L-Isoleucine + 2-Oxoglutarate <=> (S)-3-Methyl-2-oxopentanoic acid + L-Glutamate (R02199, EC 2.6.1.42). Catalysed by branched-chain amino acid aminotransferase: NUH88_06050, NUH88_08195, NUH88_20205, NUH88_20295, NUH88_21940.

The pathway described above: Valine, leucine and isoleucine degradation - Nisaea acidiphila
KEGG pathway naci00280
Class: Metabolism > Amino acid metabolism

[Modules complete in this genome]
- Propanoyl-CoA metabolism, propanoyl-CoA => succinyl-CoA (M00741)
